Cobalamine/B12 biosynthesis in Peteryoungia desertarenae ADMK78

Genome GCF_005860795.2 (Alphaproteobacteria); 21 of 24 orthologous groups present.

- CysG, Uroporphyrinogen-III C-methyltransferase (COG0007; EC 2.1.1.107): FE840_RS13230 (WP_138288667.1, 480 aa), FE840_RS14255 (WP_138286159.1, 280 aa), FE840_RS20070 (WP_138287669.1, 389 aa)
- CobF, Precorrin-2 methylase (COG2243; EC 2.1.1.130): FE840_RS14290 (WP_138286166.1, 245 aa)
- CobJ, Precorrin-3B methylase (COG1010; EC 2.1.1.131): FE840_RS14285 (WP_138286165.1, 618 aa)
- CobM, Precorrin-4 methylase (COG2875; EC 2.1.1.133;EC 2.1.1.271): FE840_RS14280 (WP_138286164.1, 260 aa)
- CobK, Precorrin-6x reductase (COG2099; EC 1.3.1.54): FE840_RS14265 (WP_246318780.1, 231 aa)
- CobL, Precorrin-6B methylase 1 (COG2241; EC 2.1.1.132): FE840_RS14295 (WP_138286167.1, 417 aa)
- CobL, Precorrin-6B methylase 2 (COG2242; EC 2.1.1.132): FE840_RS14295 (WP_138286167.1, 417 aa)
- CobH, Precorrin-8X methylmutase CbiC/CobH (COG2082; EC 5.4.99.61): FE840_RS14300 (WP_138286168.1, 214 aa)
- CobB, Cobyrinic acid a,c-diamide synthase (COG1797; EC 6.3.5.9;EC6.3.5.11): FE840_RS14250 (WP_138286158.1, 433 aa)
- CobN, Cobalamin biosynthesis protein CobN, Mg-chelatase (COG1429; EC 6.6.1.2): FE840_RS02425 (WP_138288581.1, 1257 aa), FE840_RS14325 (WP_138286173.1, 1263 aa)
- CobT2, Cobalamin biosynthesis cobaltochelatase CobT subunit (COG4547; EC 6.6.1.2): FE840_RS02995 (WP_138287310.1, 632 aa)
- BtuR, ATP:corrinoid adenosyltransferase (COG2109; EC 2.5.1.17): FE840_RS14320 (WP_138286172.1, 210 aa)
- PduO, Cob(II)alamin adenosyltransferase (COG2096; EC 2.5.1.17): FE840_RS02810 (WP_138287346.1, 192 aa)
- CobQ, Cobyric acid synthase (COG1492; EC 6.3.5.10): FE840_RS13640 (WP_138286044.1, 484 aa)
- CbiB, Cobalamin biosynthesis protein CobD/CbiB (COG1270; EC 6.3.1.10): FE840_RS14240 (WP_138286156.1, 329 aa)
- CobU, Adenosyl cobinamide kinase/adenosyl cobinamide phosphate guanylyltransferase (COG2087; EC 2.7.7.62;EC 2.7.1.156): FE840_RS14335 (WP_138286175.1, 174 aa)
- CobS, Cobalamin synthase CobS (adenosylcobinamide-GDP ribazoletransferase) (COG0368; EC 2.7.8.26): FE840_RS15095 (WP_138286314.1, 261 aa)
- SirB, Sirohydrochlorin ferrochelatase (COG2138; EC 4.99.1.3): FE840_RS14310 (WP_138286170.1, 463 aa)
- CbiG, Cobalt-precorrin 5A hydrolase (COG2073; EC 3.7.1.12): FE840_RS14285 (WP_138286165.1, 618 aa)
- CbiD, Cobalt-precorrin-5B methyltransferase (COG1903; EC 2.1.1.195): FE840_RS14260 (WP_138286160.1, 380 aa)
- CobT, NaMN:DMB phosphoribosyltransferase (COG2038; EC 2.4.2.21): FE840_RS15090 (WP_138286313.1, 340 aa)
Not found in this genome: CobY (COG2266), CbiK (COG4822), CbiZ (COG1865)
